Pathway: Vancomycin resistance - Burkholderia seminalis
KEGG pathway bsem01502
Organism: Burkholderia seminalis (Prokaryotes > Bacteria > Betaproteobacteria > Burkholderia)
The steps and any description are KEGG's general ones. This genome's genes are matched to them by orthology.
Class: Human Diseases > Drug resistance: antimicrobial

Vancomycin (VCM) is a glycopeptide antibiotic agent that inhibits the synthesis of peptidolgycan in the production of bacterial cell walls. It is active in most Gram-positive bacteria and acts by binding to the D-Ala-D-Ala C-terminus of pentapeptide, thus blocking the addition of subunits to the peptidoglycan backbone. The resistance to VCM was first described among enterococci in the late 1980s in Europe. Subsequently, vancomycin-resistant enteococci (VRE) have been observed in many countries. The genes encoding resistance are carried on plasmids that can tranfer themselves from cell to cell and on tranponsons that can jump from plamids to the chromosome. Up to now, at least six resistance operon types are characterized, namely VanA, VanB, VanC, VanD, VanE and VanG. The VanA and VanB operons are detected on plasmids or in the chromosome, whereas the rest are found in the chromosome. In addition, Streptomyces, which is non-pathogenic, non-glycopeptide-producing actinomycete, also shows high-level resistance to VCM. In Streptomyces, novel genes (vanK and vanJ) are characterized with no counterparts found in the resistance clusters of pathogenic bacteria. The expression of vancomycin resistance pathway is induced by the VanS-VanR two component system, and D-Ala-D-Lac or D-Ala-D-Ser dipsipeptides are formed in place of D-Ala-D-Ala dipeptide. Thus, VCM cannot bind to pentadepsipeptide[D-Lac] or pentadepsipeptide[D-Ser]. The D-Ala-D-Lac variation shows high levels of resistance to VCM, especially in VanA type, wheras the D-Ala-D-Ser variation shows low levels of resistance. The modified pepidoglycan can interact with cross-linking enzymes (PBPs), thus cell wall is successfully formed.

[Genes]
WJ12_28830: D-alanyl-D-alanine dipeptidase [K08641; EC 3.4.13.22]
WJ12_30145: dipeptidase [K08641; EC 3.4.13.22]
WJ12_02445: D-alanine--D-alanine ligase [K01921; EC 6.3.2.4]
WJ12_10230: alanine racemase [K01775; EC 5.1.1.1]
WJ12_25830: alanine racemase [K01775; EC 5.1.1.1]
WJ12_02415: UDP-N-acetylmuramoyl-tripeptide--D-alanyl-D-alanine ligase [K01929; EC 6.3.2.10]
WJ12_02420: phospho-N-acetylmuramoyl-pentapeptide-transferase [K01000; EC 2.7.8.13]
WJ12_02435: UDP-N-acetylglucosamine--N-acetylmuramyl-(pentapeptide) pyrophosphoryl-undecaprenol N-acetylglucosamine transferase [K02563; EC 2.4.1.227]
